One subsystem of AGORA2 Clostridium phoceensis DSM 100334, a genome-scale metabolic model of Clostridium phoceensis DSM 100334, version 2.01: 3 reactions and 13 genes.

1. Fumarylacetoacetase, EC 3.7.1.2
   4-fumarylacetoacetate(2-) + Water → Acetoacetate + Fumarate + proton  (cytosol)
   Genes: BN1969_RS01875

2. prephenate dehydrogenase, EC 1.3.1.12
   Nicotinamide adenine dinucleotide + Prephenate → 3-(4-hydroxyphenyl)pyruvate + Carbon dioxide + Nicotinamide adenine dinucleotide - reduced  (cytosol)
   Genes: BN1969_RS16530 or BN1969_RS00335

3. Tyrosine Transaminase, EC 2.6.1.1, 2.6.1.5, 2.6.1.57, 2.6.1.9
   2-Oxoglutarate + L-tyrosine ⇌ 3-(4-hydroxyphenyl)pyruvate + L-glutamate  (cytosol)
   Genes: (BN1969_RS13645 or BN1969_RS04050 or BN1969_RS06185 or BN1969_RS04800 or BN1969_RS00960 or BN1969_RS08055 or BN1969_RS13205 or BN1969_RS14160) or BN1969_RS06185 or BN1969_RS06185 or (BN1969_RS13610 or BN1969_RS08265)

Subsystem: Tyrosine metabolism